EMBL GEMs Streptomyces rochei NRRL B 2410: Threonine and Lysine Metabolism
Organism: Streptomyces rochei NRRL B 2410
13 reactions and 21 genes.
The model file names no subsystems; reactions are grouped by the subsystem or pathway that their identifiers have in BiGG, VMH, KEGG or MetaCyc, so a group may be only a fragment of its pathway.

1. Aspartate kinase (ASPK), EC 2.7.2.4
   L-Aspartate + ATP <-> 4-Phospho-L-aspartate + ADP  (cytosol)
   Genes: P7W03_RS19355 [WP_019324954_1]

2. Aspartate-semialdehyde dehydrogenase (ASAD), EC 1.2.1.11
   L-Aspartate 4-semialdehyde + NADP+ + Phosphate <-> 4-Phospho-L-aspartate + H+ + NADPH  (cytosol)
   Genes: P7W03_RS12840 [WP_019325418_1] or WP_046249691.1

3. L-allo-threonine dehydrogenase (ATHRDHr), EC 1.1.1.381
   L-Allo-threonine + NADP+ <-> L-2-Amino-3-oxobutanoate + H+ + NADPH  (cytosol)
   Genes: WP_019328519.1

4. Homoserine dehydrogenase (NADPH) (HSDy), EC 1.1.1.3
   L-Homoserine + NADP+ <-> L-Aspartate 4-semialdehyde + H+ + NADPH  (cytosol)
   Genes: WP_086024781.1

5. Dihydrodipicolinate synthase (DHDPS)
   L-Aspartate 4-semialdehyde + Pyruvate -> 2,3-Dihydrodipicolinate + H+ + 2 H2O  (cytosol)
   Genes: WP_019324386.1 or WP_086876946.1 or WP_086878494.1

6. Dihydrodipicolinate reductase (NADPH) (DHDPRy), EC 1.3.1.26
   2,3-Dihydrodipicolinate + H+ + NADPH -> NADP+ + 2,3,4,5-Tetrahydrodipicolinate  (cytosol)
   Genes: WP_086878694.1

7. Tetrahydrodipicolinate succinylase (THDPS), EC 2.3.1.117
   H2O + Succinyl-CoA + 2,3,4,5-Tetrahydrodipicolinate -> CoA + N-Succinyl-2-L-amino-6-oxoheptanedioate  (cytosol)
   Genes: dapD [WP_019329256_1]

8. Succinyldiaminopimelate transaminase (SDPTA), EC 2.6.1.17
   2-Oxoglutarate + N-Succinyl-LL-2,6-diaminoheptanedioate <-> L-Glutamate + N-Succinyl-2-L-amino-6-oxoheptanedioate  (cytosol)
   Genes: WP_086876876.1 or WP_086877282.1

9. Homoserine kinase (HSK), EC 2.7.1.39
   ATP + L-Homoserine -> ADP + H+ + O-Phospho-L-homoserine  (cytosol)
   Genes: thrB [WP_030970555_1]

10. Threonine synthase (THRS), EC 4.2.3.1
   H2O + O-Phospho-L-homoserine -> Phosphate + L-Threonine  (cytosol)
   Genes: WP_019326872.1 or WP_030978736.1

11. Succinyl-diaminopimelate desuccinylase (SDPDS), EC 3.5.1.18
   H2O + N-Succinyl-LL-2,6-diaminoheptanedioate -> LL-2,6-Diaminoheptanedioate + Succinate  (cytosol)
   Genes: WP_086877286.1 or WP_086877425.1

12. Diaminopimelate epimerase (DAPE), EC 5.1.1.7
   LL-2,6-Diaminoheptanedioate <-> Meso-2,6-Diaminoheptanedioate  (cytosol)

13. Diaminopimelate decarboxylase (DAPDC), EC 4.1.1.20
   Meso-2,6-Diaminoheptanedioate + H+ -> CO2 + L-Lysine  (cytosol)
   Genes: WP_019326874.1 or WP_086876147.1 or WP_086876176.1 or WP_086878744.1

Genes: P7W03_RS12840, WP_046249691.1, P7W03_RS19355, WP_019328519.1, WP_019326874.1, WP_086876147.1, WP_086876176.1, WP_086878744.1, WP_086878694.1, WP_019324386.1, WP_086876946.1, WP_086878494.1, WP_086024781.1, thrB, WP_086877286.1, WP_086877425.1, WP_086876876.1, WP_086877282.1, dapD, WP_019326872.1, WP_030978736.1